Organism: Metallibacterium scheffleri. Proteins placed by automatic annotation (unreviewed entries).

Sub-pathway: thiamine phosphate from 4-amino-2-methyl-5-diphosphomethylpyrimidine and 4-methyl-5-(2-phosphoethyl)-thiazole
Step 1 of 1: thiamine phosphate synthase (EC 2.5.1.3). Genes: thiE (B1806_16170, A0A4S3KCS4)
  2-(2-carboxy-4-methylthiazol-5-yl)ethyl phosphate + 4-amino-2-methyl-5-(diphosphooxymethyl)pyrimidine + 2 H(+) = thiamine phosphate + CO2 + diphosphate [RHEA:47848]
  4-methyl-5-(2-phosphooxyethyl)-thiazole + 4-amino-2-methyl-5-(diphosphooxymethyl)pyrimidine + H(+) = thiamine phosphate + diphosphate [RHEA:22328]
  2-[(2R,5Z)-2-carboxy-4-methylthiazol-5(2H)-ylidene]ethyl phosphate + 4-amino-2-methyl-5-(diphosphooxymethyl)pyrimidine + 2 H(+) = thiamine phosphate + CO2 + diphosphate [RHEA:47844]

Sub-pathway: thiamine diphosphate from thiamine phosphate
Step 1 of 1: thiamine-phosphate kinase (EC 2.7.4.16). Genes: thiL (B1806_15145, A0A4V3USM7)
  thiamine phosphate + ATP = thiamine diphosphate + ADP [RHEA:15913]

Not placed at a step:
Member: phosphomethylpyrimidine synthase (EC 4.1.99.17). Genes: thiC (B1806_03285, A0A4S3KR84)
  5-amino-1-(5-phospho-beta-D-ribosyl)imidazole + S-adenosyl-L-methionine = 4-amino-2-methyl-5-(phosphooxymethyl)pyrimidine + CO + 5'-deoxyadenosine + formate + L-methionine + 3 H(+) [RHEA:24840]
Member: thiazole synthase (EC 2.8.1.10). Genes: thiG (B1806_10610, A0A4S3KMW5)
  [ThiS sulfur-carrier protein]-C-terminal-Gly-aminoethanethioate + 2-iminoacetate + 1-deoxy-D-xylulose 5-phosphate = [ThiS sulfur-carrier protein]-C-terminal Gly-Gly + 2-[(2R,5Z)-2-carboxy-4-methylthiazol-5(2H)-ylidene]ethyl phosphate + 2 H2O + H(+) [RHEA:26297]
Other members. Genes: B1806_05550 (A0A4S3KPS6)

Pathway: thiamine diphosphate biosynthesis (cofactor biosynthesis) in Metallibacterium scheffleri.
